EMBL GEMs Nitratireductor pacificus pht 3B: Pyruvate metabolism
Organism: Nitratireductor pacificus pht 3B
6 reactions and 7 genes.
The model file names no subsystems; reactions are grouped by the subsystem or pathway that their identifiers have in BiGG, VMH, KEGG or MetaCyc, so a group may be only a fragment of its pathway.

reaction | equation | compartment | EC | gene rule | PMID
ACS: Acetyl-CoA synthetase | Acetate + ATP + CoA => Acetyl-CoA + AMP + Diphosphate | cytosol | 6.2.1.1 | WP_008593746.1 or WP_008596966.1 or WP_008598085.1 | -
ALR3: Aldose reductase (acetol) | Acetol + H+ + NADPH => (S)-Propane-1,2-diol + NADP+ | cytosol | - | - | -
LALDO: D-Lactaldehyde NAD+ oxidoreductase (glutathione-formylating) | Reduced glutathione + D-Lactaldehyde + NAD+ <=> H+ + (R)-S-Lactoylglutathione + NADH | cytosol | - | WP_008597968.1 or WP_040678130.1 | -
OAADC: Oxaloacetate decarboxylase | H+ + Oxaloacetate => CO2 + Pyruvate | cytosol | 4.1.1.3 | WP_008599147.1 | -
ALCD2ir: Alcohol dehydrogenase  reverse rxn  acetaldehyde   ethanol | Acetaldehyde + H+ + NADH => Ethanol + NAD+ | cytosol | 1.1.1.71 | WP_008597633.1 | -
ALCD2x: Alcohol dehydrogenase (ethanol) | Ethanol + NAD+ <=> Acetaldehyde + H+ + NADH | cytosol | 1.1.1.71 | WP_008597633.1 or WP_008597968.1 | -

Genes: WP_008593746.1, WP_008596966.1, WP_008598085.1, WP_008597633.1, WP_008597968.1, WP_040678130.1, WP_008599147.1